Propanoate degradation in Thermopolyspora flexuosa

Class: Organic acid metabolism. Proteins placed by automatic annotation (unreviewed entries).

Member: aconitate hydratase (EC 4.2.1.3). Genes: FHX40_1367 (A0A543IVT4)
  citrate = D-threo-isocitrate [RHEA:10336]
Member: 3-isopropylmalate dehydratase (EC 4.2.1.33). Genes: leuC (FHX40_0670, A0A543ITV5)
  (2R,3S)-3-isopropylmalate = (2S)-2-isopropylmalate [RHEA:32287]
